A KEGG organism pathway
Organism: Listeria seeligeri (Prokaryotes > Bacteria > Bacilli > Listeria)
Derived from the reference map by orthology, which does not show that the pathway is active here.

Genes:
  lse_1996: glycosyl hydrolase, family 38 [K01191; EC 3.2.1.24]
  lse_1997: Alpha-D-mannosidase [K01191; EC 3.2.1.24]

Name of this pathway: Other glycan degradation - Listeria seeligeri
KEGG pathway lsg00511
Class: Metabolism > Glycan biosynthesis and metabolism
